SUN1: predicted functional interactions
Reactome functional interaction network. Organism: Homo sapiens.

SUN1 has a predicted functional interaction (classifier score) with BCAP31 (0.89), CDK2 (0.89), FANCD2 (0.94), KASH5 (0.91).